L-threonine biosynthesis in Paraglaciecola polaris LMG 21857

Class: Amino-acid biosynthesis. Proteins placed by automatic annotation (unreviewed entries).

Sub-pathway: L-threonine from L-aspartate
Step 1 of 5: aspartate kinase (EC 2.7.2.4). Genes: lysC (GPLA_3143, K6YMW2)
  L-aspartate + ATP = 4-phospho-L-aspartate + ADP [RHEA:23776]
Step 1 of 5: aspartate kinase (EC 2.7.2.4); homoserine dehydrogenase (EC 1.1.1.3). Genes: thrA (GPLA_2997, K7AF18)
  L-aspartate + ATP = 4-phospho-L-aspartate + ADP [RHEA:23776]
  L-homoserine + NAD(+) = L-aspartate 4-semialdehyde + NADH + H(+) [RHEA:15757]
  L-homoserine + NADP(+) = L-aspartate 4-semialdehyde + NADPH + H(+) [RHEA:15761]
Step 2 of 5: aspartate-semialdehyde dehydrogenase (EC 1.2.1.11). Genes: asd (GPLA_3607, K7AGT3)
  L-aspartate 4-semialdehyde + phosphate + NADP(+) = 4-phospho-L-aspartate + NADPH + H(+) [RHEA:24284]
Step 4 of 5: homoserine kinase (EC 2.7.1.39). Genes: thrB (GPLA_2996, K6YMI0)
  L-homoserine + ATP = O-phospho-L-homoserine + ADP + H(+) [RHEA:13985]
Step 5 of 5: threonine synthase (EC 4.2.3.1). Genes: thrC (GPLA_2995, K6ZYT3)
  O-phospho-L-homoserine + H2O = L-threonine + phosphate [RHEA:10840]
